# Penicillin and cephalosporin biosynthesis - Carnobacterium inhibens
KEGG pathway caw00311
Organism: Carnobacterium inhibens (Prokaryotes > Bacteria > Bacilli > Carnobacterium)
Projected from a reference pathway through KEGG orthologs, so not all of it need apply to this organism.
Class: Metabolism > Biosynthesis of other secondary metabolites

Penicillins (Penams) and cephalosporins (cephems) are beta-lactam antibiotics containing 6-aminopenicillanate (6-APA) and 7-aminocephalosporanate (7-ACA) nuclei, respectively. 6-APA and 7-ACA are key intermediates for a variety of semisynthetic penicillin and cephalosporin derivatives. Penicillins are produced only by fungi, while cephalosporins (including cephamycins) are produced by fungi and bacteria. Both antibiotics are synthesized from L-2-aminoadipate, L-cysteine and L-valine through a common pathway. It starts with the condensation of these three amino acids by the non-ribosomal peptide synthetase to form the tripeptide delta-(L-2-aminoadipyl)-L-cysteinyl-D-valine (ACV). The linear ACV tripeptide is then converted to bicyclic isopenicillin N by isopenicillin N synthase, in which the beta-lactam ring is formed. Isopenicillin N is the branch point of penicillin and cephalosporin pathways.

Reactions:
* Cephalosporin C => Deacetylcephalosporin C. Cephalosporin C + H2O <=> Deacetylcephalosporin C + Acetate (R03062, EC 3.1.1.41). Catalysed by cephalosporin-C deacetylase: Q783_10205.
* Penicillin => Penicilloic acid. Penicillin + H2O <=> Penicilloic acid (R06363, EC 3.5.2.6). Catalysed by beta-lactamase class A: Q783_00240.
